Candidatus Pelagibacter sp. RS40
================================

Carbohydrate-active enzymes of this genome, by CAZy family (locus or protein name [GenBank protein]).
Taxonomy ID: 1977865
Lineage: cellular organisms; Bacteria; Pseudomonadati; Pseudomonadota; Alphaproteobacteria; Candidatus Pelagibacterales; Candidatus Pelagibacteraceae; Candidatus Pelagibacter; unclassified Candidatus Pelagibacter
Glycoside Hydrolases (GH) in 6 proteins; GlycosylTransferases (GT) in 20 proteins; Carbohydrate Esterases (CE) in 1 proteins

GH3 (1): B8063_07095 [ARJ49767.1]
GH13 (1): B8063_06275 [ARJ49618.1]
GH23 (1): B8063_06655 [ARJ49685.1]
GH73 (1): B8063_03435 [ARJ49092.1]
GH103 (1): B8063_06975 [ARJ49745.1]
GHnc (1): B8063_02490 [ARJ48910.1]
GT2 (2): B8063_05730 [ARJ49515.1]; B8063_01645 [ARJ48754.1]
GT4 (8): B8063_05750 [ARJ49519.1]; B8063_05935 [ARJ49553.1]; B8063_04335 [ARJ49252.1]; B8063_03725 [ARJ49141.1]; B8063_05755 [ARJ49520.1]; B8063_05785 [ARJ49526.1]; B8063_04295 [ARJ49244.1]; B8063_04315 [ARJ49248.1]
GT9 (1): B8063_05925 [ARJ49551.1]
GT19 (1): B8063_00240 [ARJ48497.1]
GT26 (1): B8063_05815 [ARJ49532.1]
GT28 (1): B8063_01775 [ARJ48779.1]
GT30 (1): B8063_02275 [ARJ48869.1]
GT51 (1): B8063_01100 [ARJ48651.1]
GT81 (1): B8063_06280 [ARJ49619.1]
GT119 (2): B8063_04730 [ARJ49324.1]; B8063_01780 [ARJ48780.1]
GT121 (1): B8063_04305 [ARJ49246.1]
CE11 (1): B8063_01745 [ARJ48773.1]